EMBL GEMs Aestuariivita atlantica 22II S11 z3: Pyrimidine catabolism
Organism: Aestuariivita atlantica 22II S11 z3
3 reactions and 3 genes.
The model file names no subsystems; reactions are grouped by the subsystem or pathway that their identifiers have in BiGG, VMH, KEGG or MetaCyc, so a group may be only a fragment of its pathway.

1. Dihydropyrimidinase (5,6-dihydrouracil), EC 3.5.2.2
   5,6-dihydrouracil + H2O → H+ + N-Carbamoyl-beta-alanine  (cytosol)
   Genes: WP_050530787.1

2. B-ureidopropionase, EC 3.5.1.6
   2 H+ + H2O + N-Carbamoyl-beta-alanine → Beta-Alanine + CO2 + Ammonium  (cytosol)
   Genes: WP_050530649.1

3. Dihydrouracil dehydrogenase (NADP), EC 1.3.1.2
   5,6-dihydrouracil + Nicotinamide adenine dinucleotide phosphate ⇌ H+ + Nicotinamide adenine dinucleotide phosphate - reduced + Uracil  (cytosol)
   Genes: WP_050530652.1

Genes: WP_050530787.1, WP_050530652.1, WP_050530649.1